# Aminoacyl-tRNA biosynthesis - Athalia rosae (coleseed sawfly)
KEGG pathway aroa00970
Organism: Athalia rosae (coleseed sawfly) (Eukaryotes > Animals > Insects > Hymenoptera)
The steps and any description are KEGG's general ones. This genome's genes are matched to them by orthology.
Class: Genetic Information Processing > Translation

## Reactions
* L-Tyrosine => L-Tyrosyl-tRNA(Tyr). ATP + L-Tyrosine + tRNA(Tyr) <=> AMP + Diphosphate + L-Tyrosyl-tRNA(Tyr) (R02918, EC 6.1.1.1). Catalysed by tyrosyl-tRNA synthetase: TyrRS-m (105693289), TyrRS (105688951).
* L-Alanine => L-Alanyl-tRNA. ATP + L-Alanine + tRNA(Ala) <=> AMP + Diphosphate + L-Alanyl-tRNA (R03038, EC 6.1.1.7). Catalysed by alanyl-tRNA synthetase: AlaRS (105689798), AlaRS-m (105692221).
* L-Arginine => L-Arginyl-tRNA(Arg). ATP + L-Arginine + tRNA(Arg) <=> AMP + Diphosphate + L-Arginyl-tRNA(Arg) (R03646, EC 6.1.1.19). Catalysed by arginyl-tRNA synthetase: ArgRS (105682922), ArgRS-m (105691799).
* L-Asparagine => L-Asparaginyl-tRNA(Asn). ATP + L-Asparagine + tRNA(Asn) <=> AMP + Diphosphate + L-Asparaginyl-tRNA(Asn) (R03648, EC 6.1.1.22). Catalysed by asparaginyl-tRNA synthetase: AsnRS (105685954), AsnRS-m (105686823).
* L-Asparaginyl-tRNA(Asn) => L-Aspartyl-tRNA(Asn). L-Asparaginyl-tRNA(Asn) + L-Glutamate + Orthophosphate + ADP <=> L-Aspartyl-tRNA(Asn) + L-Glutamine + ATP + H2O (R04212, EC 6.3.5.6). Catalysed by aspartyl-tRNA(Asn)/glutamyl-tRNA(Gln) amidotransferase subunit A: GatA (105688751); aspartyl-tRNA(Asn)/glutamyl-tRNA(Gln) amidotransferase subunit B: GatB (105689362); aspartyl-tRNA(Asn)/glutamyl-tRNA(Gln) amidotransferase subunit C: GatC (105687837).
* L-Cysteine => L-Cysteinyl-tRNA(Cys). ATP + L-Cysteine + tRNA(Cys) <=> AMP + Diphosphate + L-Cysteinyl-tRNA(Cys) (R03650, EC 6.1.1.16). Catalysed by cysteinyl-tRNA synthetase: CysRS-m (105684016), CysRS (105694088).
* L-Glutamine => Glutaminyl-tRNA. ATP + L-Glutamine + tRNA(Gln) <=> AMP + Diphosphate + Glutaminyl-tRNA (R03652, EC 6.1.1.18). Catalysed by glutaminyl-tRNA synthetase: GlnRS (105690362).
* Glutaminyl-tRNA => L-Glutamyl-tRNA(Gln). Glutaminyl-tRNA + L-Glutamate + Orthophosphate + ADP <=> L-Glutamyl-tRNA(Gln) + L-Glutamine + ATP + H2O (R03905, EC 6.3.5.7). Catalysed by aspartyl-tRNA(Asn)/glutamyl-tRNA(Gln) amidotransferase subunit A: GatA; aspartyl-tRNA(Asn)/glutamyl-tRNA(Gln) amidotransferase subunit B: GatB; aspartyl-tRNA(Asn)/glutamyl-tRNA(Gln) amidotransferase subunit C: GatC.
* Glycine => Glycyl-tRNA(Gly). ATP + Glycine + tRNA(Gly) <=> AMP + Diphosphate + Glycyl-tRNA(Gly) (R03654, EC 6.1.1.14). Catalysed by glycyl-tRNA synthetase: GlyRS (105691633).
* L-Histidine => L-Histidyl-tRNA(His). ATP + L-Histidine + tRNA(His) <=> AMP + Diphosphate + L-Histidyl-tRNA(His) (R03655, EC 6.1.1.21). Catalysed by histidyl-tRNA synthetase: HisRS (105690175).
* L-Isoleucine => L-Isoleucyl-tRNA(Ile). ATP + L-Isoleucine + tRNA(Ile) <=> AMP + Diphosphate + L-Isoleucyl-tRNA(Ile) (R03656, EC 6.1.1.5). Catalysed by isoleucyl-tRNA synthetase: IleRS (105693662), IleRS-m (105690456).
* L-Leucine => L-Leucyl-tRNA. ATP + L-Leucine + tRNA(Leu) <=> AMP + Diphosphate + L-Leucyl-tRNA (R03657, EC 6.1.1.4). Catalysed by leucyl-tRNA synthetase: LeuRS (105690208), LeuRS-m (105692739).
* L-Lysine => L-Lysyl-tRNA. ATP + L-Lysine + tRNA(Lys) <=> AMP + Diphosphate + L-Lysyl-tRNA (R03658, EC 6.1.1.6). Catalysed by lysyl-tRNA synthetase, class II: LysRS (105683279).
* L-Methionine => L-Methionyl-tRNA. ATP + L-Methionine + tRNA(Met) <=> AMP + Diphosphate + L-Methionyl-tRNA (R03659, EC 6.1.1.10). Catalysed by methionyl-tRNA synthetase: MetRS (105686927).
* L-Methionyl-tRNA + 10-Formyltetrahydrofolate <=> Tetrahydrofolate + N-Formylmethionyl-tRNA (R03940, EC 2.1.2.9). Catalysed by methionyl-tRNA formyltransferase: 105684938.
* L-Phenylalanine => L-Phenylalanyl-tRNA(Phe). ATP + L-Phenylalanine + tRNA(Phe) <=> AMP + Diphosphate + L-Phenylalanyl-tRNA(Phe) (R03660, EC 6.1.1.20). Catalysed by phenylalanyl-tRNA synthetase alpha chain: PheRS-m (105684642), alpha-PheRS (110117069); phenylalanyl-tRNA synthetase beta chain: beta-PheRS (105693560).
* L-Proline => L-Prolyl-tRNA(Pro). ATP + L-Proline + tRNA(Pro) <=> AMP + Diphosphate + L-Prolyl-tRNA(Pro) (R03661, EC 6.1.1.15). Catalysed by prolyl-tRNA synthetase: ProRS-m (105688290); bifunctional glutamyl/prolyl-tRNA synthetase: GluProRS (105685052).
* L-Serine => L-Seryl-tRNA(Ser). ATP + L-Serine + tRNA(Ser) <=> AMP + Diphosphate + L-Seryl-tRNA(Ser) (R03662, EC 6.1.1.11). Catalysed by seryl-tRNA synthetase: SerRS-m (105688954), SerRS (105691409), Slimp (105692919).
* L-Threonine => L-Threonyl-tRNA(Thr). ATP + L-Threonine + tRNA(Thr) <=> AMP + Diphosphate + L-Threonyl-tRNA(Thr) (R03663, EC 6.1.1.3). Catalysed by threonyl-tRNA synthetase: ThrRS (105689752).
* L-Tryptophan => L-Tryptophanyl-tRNA(Trp). ATP + L-Tryptophan + tRNA(Trp) <=> AMP + Diphosphate + L-Tryptophanyl-tRNA(Trp) (R03664, EC 6.1.1.2). Catalysed by tryptophanyl-tRNA synthetase: TrpRS (105688746), TrpRS-m (105692624).
* L-Valine => L-Valyl-tRNA(Val). ATP + L-Valine + tRNA(Val) <=> AMP + Diphosphate + L-Valyl-tRNA(Val) (R03665, EC 6.1.1.9). Catalysed by valyl-tRNA synthetase: ValRS (105686699), ValRS-m (105693291).
* L-Aspartate => L-Aspartyl-tRNA(Asp). tRNA(Asp) + L-Aspartate + ATP <=> L-Aspartyl-tRNA(Asp) + Diphosphate + AMP (R05577, EC 6.1.1.12). Catalysed by aspartyl-tRNA synthetase: AspRS-m (105689829); aspartyl-tRNA synthetase: AspRS (105685668).
* L-Glutamate => L-Glutamyl-tRNA(Glu). tRNA(Glu) + L-Glutamate + ATP <=> L-Glutamyl-tRNA(Glu) + Diphosphate + AMP (R05578, EC 6.1.1.17). Catalysed by glutamyl-tRNA synthetase: GluRS-m (105686249); bifunctional glutamyl/prolyl-tRNA synthetase: GluProRS.
* L-Serine => L-Seryl-tRNA(Sec). ATP + L-Serine + tRNA(Sec) <=> AMP + Diphosphate + L-Seryl-tRNA(Sec) (R08218, EC 6.1.1.11). Catalysed by seryl-tRNA synthetase: SerRS-m, SerRS, Slimp.
* O-Phosphoseryl-tRNA(Sec) => L-Selenocysteinyl-tRNA(Sec). O-Phosphoseryl-tRNA(Sec) + Selenophosphoric acid + H2O <=> L-Selenocysteinyl-tRNA(Sec) + 2 Orthophosphate (R08224, EC 2.9.1.2). Catalysed by O-phospho-L-seryl-tRNASec:L-selenocysteinyl-tRNA synthase: SecS (105688357).
